Organism: Thermoproteus tenax Kra 1. Proteins placed by automatic annotation (unreviewed entries).

Sub-pathway: carbamoyl phosphate from bicarbonate
Step 1 of 1: carbamoyl-phosphate synthase (glutamine-hydrolyzing) (EC 6.3.5.5). Genes: carA (TTX_0468, G4RNJ1)
  hydrogencarbonate + L-glutamine + 2 ATP + H2O = carbamoyl phosphate + L-glutamate + 2 ADP + phosphate + 2 H(+) [RHEA:18633]
  L-glutamine + H2O = L-glutamate + NH4(+) [RHEA:15889]
Step 1 of 1: carbamoyl-phosphate synthase (glutamine-hydrolyzing) (EC 6.3.5.5); carbamoyl-phosphate synthase (ammonia) (EC 6.3.4.16). Genes: carB (TTX_0040, G4RQ82)
  hydrogencarbonate + L-glutamine + 2 ATP + H2O = carbamoyl phosphate + L-glutamate + 2 ADP + phosphate + 2 H(+) [RHEA:18633]
  hydrogencarbonate + NH4(+) + 2 ATP = carbamoyl phosphate + 2 ADP + phosphate + 2 H(+) [RHEA:18029]

Sub-pathway: L-arginine from L-ornithine and carbamoyl phosphate
Step 1 of 3: ornithine carbamoyltransferase (EC 2.1.3.3). Genes: argF (TTX_0091, G4RMD5)
  carbamoyl phosphate + L-ornithine = L-citrulline + phosphate + H(+) [RHEA:19513]
Step 2 of 3: argininosuccinate synthase (EC 6.3.4.5). Genes: argG (TTX_0123, G4RMG9)
  L-citrulline + L-aspartate + ATP = 2-(N(omega)-L-arginino)succinate + AMP + diphosphate + H(+) [RHEA:10932]
Step 3 of 3: argininosuccinate lyase (EC 4.3.2.1). Genes: argH (TTX_0467, G4RNJ0)
  2-(N(omega)-L-arginino)succinate = fumarate + L-arginine [RHEA:24020]

Not placed at a step:
Member: [amino-group carrier protein]-L-2-aminoadipate 6-kinase (EC 2.7.2.17); [amino-group carrier protein]-L-glutamate 6-kinase (EC 2.7.2.19). Genes: lysZ/argB (TTX_0121, G4RMG7)
  [amino-group carrier protein]-C-terminal-N-(1,4-dicarboxybutan-1-yl)-L-glutamine + ATP = [amino-group carrier protein]-C-terminal-N-(1-carboxy-5-phosphooxy-5-oxopentan-1-yl)-L-glutamine + ADP [RHEA:41944]
  [amino-group carrier protein]-C-terminal-gamma-(L-glutamyl)-L-glutamate + ATP = [amino-group carrier protein]-C-terminal-gamma-(5-phospho-L-glutamyl)-L-glutamate + ADP [RHEA:52632]
Member: [amino group carrier protein]-gamma-(L-lysyl)-L-glutamate aminotransferase (EC 2.6.1.118); [amino-group carrier protein]-gamma-(L-ornithyl)-L-glutamate aminotransferase (EC 2.6.1.124). Genes: lysJ/argD (TTX_0623, G4RNY9)
  [amino-group carrier protein]-C-terminal-gamma-(L-lysyl)-L-glutamate + 2-oxoglutarate = [amino-group carrier protein]-C-terminal-N-(1-carboxy-5-oxopentan-1-yl)-L-glutamine + L-glutamate [RHEA:41952]
  [amino-group carrier protein]-C-terminal-gamma-(L-ornithyl)-L-glutamate + 2-oxoglutarate = [amino-group carrier protein]-C-terminal-gamma-(L-glutamyl-5-semialdehyde)-L-glutamate + L-glutamate [RHEA:52672]
Member: [amino group carrier protein]-lysine hydrolase (EC 3.5.1.130); [amino group carrier protein]-ornithine hydrolase (EC 3.5.1.132). Genes: lysK/argE (TTX_0118, G4RMG4)
  [amino-group carrier protein]-C-terminal-gamma-(L-lysyl)-L-glutamate + H2O = [amino-group carrier protein]-C-terminal-L-glutamate + L-lysine [RHEA:48684]
  [amino-group carrier protein]-C-terminal-gamma-(L-ornithyl)-L-glutamate + H2O = [amino-group carrier protein]-C-terminal-L-glutamate + L-ornithine [RHEA:52676]
Member: [amino-group carrier protein]-5-phospho-L-glutamate reductase (EC 1.2.1.106); [amino-group carrier protein]-6-phospho-L-2-aminoadipate reductase (EC 1.2.1.103). Genes: lysY/argC (TTX_0120, G4RMG6)
  [amino-group carrier protein]-C-terminal-gamma-(L-glutamyl-5-semialdehyde)-L-glutamate + phosphate + NADP(+) = [amino-group carrier protein]-C-terminal-gamma-(5-phospho-L-glutamyl)-L-glutamate + NADPH + H(+) [RHEA:52668]
  [amino-group carrier protein]-C-terminal-N-(1-carboxy-5-oxopentan-1-yl)-L-glutamine + phosphate + NADP(+) = [amino-group carrier protein]-C-terminal-N-(1-carboxy-5-phosphooxy-5-oxopentan-1-yl)-L-glutamine + NADPH + H(+) [RHEA:41948]

Pathway: L-arginine biosynthesis (amino-acid biosynthesis) in Thermoproteus tenax Kra 1.
